MapMan bin: RNA biosynthesis > DNA-dependent RNA polymerase complexes > RNA polymerase I complex > subunit NRPA11
Species: Arabidopsis thaliana
Database: MapMan bin assignment (MapMan store resource 532)
Identifier: 15.1.1.7
Parent bin: RNA biosynthesis > DNA-dependent RNA polymerase complexes > RNA polymerase I complex

Genes assigned to this bin (1):
- RPC14 (RNApolymerase 14 kDa subunit)
